Malonyl-CoA biosynthesis in Tsukamurella sputi

Class: Lipid metabolism. Proteins placed by automatic annotation (unreviewed entries).

Other members. Genes: FK268_07265 (A0A5C5RPL5)
